MapMan bin: Chromatin organisation > chromatin structure
Species: Capsicum annuum
Database: MapMan bin assignment (PLAZA 5.0)
Identifier: 12.1
Parent bin: Chromatin organisation
Child terms with annotated genes: Chromatin organisation > chromatin structure > DNA wrapping (68); Chromatin organisation > chromatin structure > DNA bridging (4); Chromatin organisation > chromatin structure > DNA bending (13); Chromatin organisation > chromatin structure > structure modulation (4)

Chromatin organisation > chromatin structure > DNA wrapping (68):
- CAN.G135.25
- CAN.G111.19
- CAN.G771.10
- CAN.G713.7
- CAN.G111.18
- CAN.G1432.16
- CAN.G1432.17
- CAN.G9787.1
- CAN.G722.1
- CAN.G111.21
- CAN.G170.135
- CAN.G394.30
- CAN.G764.7
- CAN.G111.23
- CAN.G627.12
- CAN.G416.17
- CAN.G394.28
- CAN.G638.92
- CAN.G365.1
- CAN.G1432.6
- CAN.G111.20
- CAN.G162.143
- CAN.G2771.3
- CAN.G179.33
- CAN.G1652.5
- CAN.G1682.1
- CAN.G262.18
- CAN.G235.11
- CAN.G1320.5
- CAN.G231.22
- CAN.G135.51
- CAN.G224.8
- CAN.G1432.7
- CAN.G712.14
- CAN.G1110.17
- CAN.G786.21
- CAN.G1891.5
- CAN.G394.44
- CAN.G971.10
- CAN.G1320.11
- CAN.G111.3
- CAN.G135.26
- CAN.G1393.4
- CAN.G426.6
- CAN.G974.1
- CAN.G1833.2
- CAN.G1484.5
- CAN.G1652.7
- CAN.G293.21
- CAN.G97.21
- CAN.G764.10
- CAN.G79.86
- CAN.G905.16
- CAN.G806.2
- CAN.G111.22
- CAN.G1652.12
- CAN.G159.16
- CAN.G394.40
- CAN.G1271.4
- CAN.G638.91
- CAN.G857.8
- CAN.G394.26
- CAN.G1437.17
- CAN.G627.11
- CAN.G1393.22
- CAN.G261.23
- CAN.G1432.5
- CAN.G170.127

Chromatin organisation > chromatin structure > DNA bridging (4):
- CAN.G1007.14
- CAN.G1929.1
- CAN.G2049.5
- CAN.G771.17

Chromatin organisation > chromatin structure > DNA bending (13):
- CAN.G11.29
- CAN.G1238.10
- CAN.G1308.3
- CAN.G1630.1
- CAN.G1635.7
- CAN.G354.15
- CAN.G401.4
- CAN.G401.6
- CAN.G419.9
- CAN.G5.28
- CAN.G532.100
- CAN.G588.23
- CAN.G8.47

Chromatin organisation > chromatin structure > structure modulation (4):
CAN.G337.4 CAN.G492.36 CAN.G65.117 CAN.G732.10
